EMBL GEMs Gordonia bronchialis DSM 43247: Murein Recycling
Organism: Gordonia bronchialis DSM 43247
3 reactions and 2 genes.
The model file names no subsystems; reactions are grouped by the subsystem or pathway that their identifiers have in BiGG, VMH, KEGG or MetaCyc, so a group may be only a fragment of its pathway.

1. D-alanine-D-alanine dipeptidase, EC 3.4.13.22
   D-Alanyl-D-alanine + H2O => 2 D-Alanine  (cytosol)
   Genes: WP_012831999.1 or WP_012833592.1

2. Murein lytic transglycosylase (murein4p4p) (periplasm)
   Two linked disacharide tetrapeptide murein units (uncrosslinked, middle of chain) => 2 N-Acetyl-D-glucosamine(anhydrous)N-Acetylmuramyl-tetrapeptide  (periplasm)

3. N-Acetyl-D-glucosamine(anhydrous)N-Acetylmuramyl-tetrapeptide amidase (periplasm)
   N-Acetyl-D-glucosamine(anhydrous)N-Acetylmuramyl-tetrapeptide + H2O => L-alanine-D-glutamate-meso-2,6-diaminoheptanedioate-D-alanine + N-Acetyl-D-glucosamine(anhydrous)N-Acetylmuramic acid  (periplasm)